Biotin biosynthesis in Mycobacterium rhizamassiliense

Class: Cofactor biosynthesis. Proteins placed by automatic annotation (unreviewed entries).

Sub-pathway: 7,8-diaminononanoate from 8-amino-7-oxononanoate (SAM route)
Step 1 of 1: adenosylmethionine--8-amino-7-oxononanoate transaminase (EC 2.6.1.62). Genes: bioA (MRAB57_4869, A0A2U3NZW0)
  (8S)-8-amino-7-oxononanoate + S-adenosyl-L-methionine = S-adenosyl-4-methylsulfanyl-2-oxobutanoate + (7R,8S)-7,8-diammoniononanoate [RHEA:16861]

Sub-pathway: biotin from 7,8-diaminononanoate
Step 2 of 2: biotin synthase (EC 2.8.1.6). Genes: MRAB57_4861 (A0A2U3NZW8)
  (4R,5S)-dethiobiotin + (sulfur carrier)-SH + 2 reduced [2Fe-2S]-[ferredoxin] + 2 S-adenosyl-L-methionine = (sulfur carrier)-H + biotin + 2 5'-deoxyadenosine + 2 L-methionine + 2 oxidized [2Fe-2S]-[ferredoxin] [RHEA:22060]

Not placed at a step:
Other members. Genes: MRAB57_4867 (A0A2U3NZV0)
